# Protein translocation > nucleus > nucleocytoplasmic transport > nuclear pore complex (NPC) > outer ring > scaffold nucleoporin (RAE1)

Organism: Brachypodium distachyon
Source: MapMan bin assignment (PLAZA 5.0)

Genes assigned to this bin (2):
- LOC100830773 (protein RAE1)
- LOC100846303 (protein RAE1)

Identifier: 23.5.1.1.1.9
Parent bin: Protein translocation > nucleus > nucleocytoplasmic transport > nuclear pore complex (NPC) > outer ring
